Organism: Gluconobacter aidae. Proteins placed by automatic annotation (unreviewed entries).

Sub-pathway: S-adenosylmethioninamine from S-adenosyl-L-methionine
Step 1 of 1: adenosylmethionine decarboxylase (EC 4.1.1.50). Genes: speD (GFJ39_08530, A0A7X1VNF5)
  S-adenosyl-L-methionine + H(+) = S-adenosyl 3-(methylsulfanyl)propylamine + CO2 [RHEA:15981]

Pathway: S-adenosylmethioninamine biosynthesis (amine and polyamine biosynthesis) in Gluconobacter aidae.
